Protein modification > glycosylation > N-linked glycosylation > dolichol-phosphate-linked oligosaccharide precursor assembly > alpha-1,3-glucosyltransferase (ALG6)
Asparagus officinalis, MapMan bin assignment (PLAZA 5.0)

Identifier: 18.1.1.4.9
Parent bin: Protein modification > glycosylation > N-linked glycosylation > dolichol-phosphate-linked oligosaccharide precursor assembly

Genes assigned to this bin (1):
- evm.TU.AsparagusV1_05.600.V1.1
